Pathway: Mismatch repair - Pseudarthrobacter oxydans
KEGG pathway pok03430
Organism: Pseudarthrobacter oxydans (Prokaryotes > Bacteria > Actinomycetota > Pseudarthrobacter)
Derived from the reference map by orthology, which does not show that the pathway is active here.
Class: Genetic Information Processing > Replication and repair

Genes:
* pcrA (SMD14_04180): DNA helicase PcrA [K03657; EC 5.6.2.4]
* SMD14_13470: ATP-dependent DNA helicase UvrD2 [K03657; EC 5.6.2.4]
* SMD14_13485: ATP-dependent DNA helicase [K03657; EC 5.6.2.4]
* xseA (SMD14_13845): exodeoxyribonuclease VII large subunit [K03601; EC 3.1.11.6]
* SMD14_13850: exodeoxyribonuclease VII small subunit [K03602; EC 3.1.11.6]
* SMD14_11790: single-stranded DNA-binding protein [K03111]
* SMD14_20005: single-stranded DNA-binding protein [K03111]
* dnaE (SMD14_08100): DNA polymerase III subunit alpha [K02337; EC 2.7.7.7]
* dnaN (SMD14_00010): DNA polymerase III subunit beta [K02338; EC 2.7.7.7]
* SMD14_02950: DNA polymerase III subunit gamma and tau [K02343; EC 2.7.7.7]
* holA (SMD14_10510): DNA polymerase III subunit delta [K02340; EC 2.7.7.7]
* SMD14_03710: DNA polymerase III subunit delta' [K02341; EC 2.7.7.7]
* SMD14_12485: exonuclease domain-containing protein [K02342; EC 2.7.7.7]
* SMD14_13500: 3'-5' exonuclease [K02342; EC 2.7.7.7]
* ligA (SMD14_06795): NAD-dependent DNA ligase LigA [K01972; EC 6.5.1.2]
